Organism: Populus trichocarpa
Source: PoplarCyc Gramene table (computationally predicted pathway/genome database)

Steps:
1. an [HPr protein]-Nπ-phospho-L-histidine [in] + D-mannopyranose [out] => D-mannopyranose 6-phosphate [in] + an [HPr]-L-histidine [in] (EC 2.7.1.191; location: inner membrane (sensu Gram-negative Bacteria))
   no enzyme is linked to this step in the database
2. D-mannopyranose 6-phosphate <=> β-D-fructofuranose 6-phosphate (EC 5.3.1.8)
   enzyme: mannose-6-phosphate isomerase, encoded by GDPS-46555, GDPS-52053

Genes (2): GDPS-46555, GDPS-52053

Pathway name: D-mannose degradation

Identifier: MANNCAT-PWY
Pathway class: D-Mannose-Degradation
Linked pathways: β-D-fructofuranose 6-phosphate -> glycolysis II (from fructose-6P)
Evidence in the reference record: experimental

Summary (from the reference record of this pathway):
Note: The existence of this pathway has been computationally predicted in more than one plant species. The set of predicted target species can be identified by clicking on the computer icon in the upper right corner of the pathway page and reading the CURATOR11 references. Preliminary reviews by PMN curators, based on various criteria, indicate that the pathway might be relevant in the predicted target species. Nevertheless, experimental evidence to support the existence of this pathway in these species was not found through a literature scan. General Information: There is no convincing evidence for the occurence of free mannose in plants other than during the breakdown of reserve mannans of seeds and the storage mannans of certain vegetative organs. Release of free mannose from storage polymers requires the cooperative activity of α-glycosidases, β-mannanases and β-mannosidases (for review, see ). Nevertheless, D-mannose is a common constituent of carbohydrates and glycoproteins in the cell wall. Following a study of two hexokinases (HKs) in spinach (hexokinases I and II), which were shown to have very low apparent Km values for mannose and high mannokinase activity, it was postulated that those enzymes might contribute to an apparent lack of free mannose in green leaves. In general, mannose is transported into the cell and phosphorylated by HK with an efficiency comparable to glucose. However, the metabolism of α-D-mannose 6-phosphate by either hexose phosphate isomerase (as depicted in this pathway; EC 5.3.1.8) or hexose-6-phosphate dehydrogenase is inefficient (for review, see [PMID 7827498]).
